Glutathione metabolism - Aphis gossypii (cotton aphid)
KEGG pathway ags00480
Organism: Aphis gossypii (cotton aphid) (Eukaryotes > Animals > Insects > other Insecta)
The steps and any description are KEGG's general ones. This genome's genes are matched to them by orthology.
Class: Metabolism > Metabolism of other amino acids

Glutathione biosynthesis, glutamate => glutathione (module M00118, complete in this genome)
Step 1: L-Glutamate => gamma-L-Glutamyl-L-cysteine. ATP + L-Glutamate + L-Cysteine <=> ADP + Orthophosphate + gamma-L-Glutamyl-L-cysteine (R00894, EC 6.3.2.2). Catalysed by glutamate---cysteine ligase catalytic subunit: 114120842, Gclc (126548835); glutamate---cysteine ligase regulatory subunit: Gclm (114132368).
Step 2: gamma-L-Glutamyl-L-cysteine => Glutathione. ATP + gamma-L-Glutamyl-L-cysteine + Glycine <=> ADP + Orthophosphate + Glutathione (R00497, EC 6.3.2.3). Catalysed by glutathione synthase: 114131644.

Further reactions
gamma-L-Glutamyl-L-cysteine => L-Cysteine + 5-Oxoproline. gamma-L-Glutamyl-L-cysteine <=> 5-Oxoproline + L-Cysteine (R02743, EC 4.3.2.9). Catalysed by gamma-glutamylcyclotransferase: 114123987.
5-Oxoproline => L-Glutamate. ATP + 5-Oxoproline + 2 H2O <=> ADP + Orthophosphate + L-Glutamate (R00251, EC 3.5.2.9). Catalysed by 5-oxoprolinase (ATP-hydrolysing): 114130679.
Glutathione => Cys-Gly + L-Glutamate. Glutathione + H2O <=> Cys-Gly + L-Glutamate (R00494, EC 3.4.19.13). Catalysed by gamma-glutamyltranspeptidase / glutathione hydrolase: 114129586; gamma-glutamyltranspeptidase / glutathione hydrolase / leukotriene-C4 hydrolase: 114125484, 114125485, 114125486, 114125492, 114125494, 114128399, 126549156, 126549337, 126549678, 126550664, 126552213.
Cys-Gly => Glycine + L-Cysteine. Cys-Gly + H2O <=> L-Cysteine + Glycine (R00899, EC 3.4.11.2). Catalysed by aminopeptidase N: 114119352, 114122235, 114130766, 114130811, 114132074, 126550708.
Glutathione + L-Amino acid => (5-L-Glutamyl)-L-amino acid + Cys-Gly. Glutathione + L-Amino acid <=> Cys-Gly + (5-L-Glutamyl)-L-amino acid (R01262, EC 2.3.2.2). Catalysed by gamma-glutamyltranspeptidase / glutathione hydrolase: 114129586; gamma-glutamyltranspeptidase / glutathione hydrolase / leukotriene-C4 hydrolase: 114125484, 114125485, 114125486, 114125492, 114125494, 114128399, 126549156, 126549337, 126549678, 126550664, 126552213.
(5-L-Glutamyl)-L-amino acid <=> 5-Oxoproline + L-Amino acid (R03749, EC 4.3.2.9). Catalysed by gamma-glutamylcyclotransferase: 114123987.
Glutathione => Glutathione disulfide. Lipid hydroperoxide + 2 Glutathione <=> Lipid + Glutathione disulfide + 2 H2O (R03167, EC 1.11.1.12). Catalysed by phospholipid-hydroperoxide glutathione peroxidase: 114123314.
RX + Glutathione => R-S-Glutathione. RX + Glutathione <=> Halide + R-S-Glutathione (R03522, EC 2.5.1.18). Catalysed by glutathione S-transferase: 114121166, 114126739, 114127456, 114127459; prostaglandin-H2 D-isomerase / glutathione transferase: 114122094, 114129888.
R-S-Glutathione => R-S-Cysteinylglycine + L-Glutamate. R-S-Glutathione + H2O <=> R-S-Cysteinylglycine + L-Glutamate (R03916, EC 2.3.2.2). Catalysed by gamma-glutamyltranspeptidase / glutathione hydrolase: 114129586; gamma-glutamyltranspeptidase / glutathione hydrolase / leukotriene-C4 hydrolase: 114125484, 114125485, 114125486, 114125492, 114125494, 114128399, 126549156, 126549337, 126549678, 126550664, 126552213.
R-S-Cysteinylglycine => S-Substituted L-cysteine + Glycine. R-S-Cysteinylglycine + H2O <=> S-Substituted L-cysteine + Glycine (R04951, EC 3.4.11.2). Catalysed by aminopeptidase N: 114119352, 114122235, 114130766, 114130811, 114132074, 126550708.
Glutathione <=> Cys-Gly + 5-Oxoproline (R11861, EC 4.3.2.7). Catalysed by glutathione-specific gamma-glutamylcyclotransferase: 114121591, 114128385.
Glutathione => Glutathione disulfide. 2 Glutathione + ROOH <=> Glutathione disulfide + H2O + ROH (R12578, EC 1.11.1.27). Catalysed by peroxiredoxin 6: 114126282.
Tryparedoxin => Tryparedoxin disulfide. 2'-Deoxyribonucleoside diphosphate + Tryparedoxin disulfide + H2O <=> Ribonucleoside diphosphate + Tryparedoxin (R08363, EC 1.17.4.1). Catalysed by ribonucleoside-diphosphate reductase subunit M1: 114127098, 114129938, 114129957; ribonucleoside-diphosphate reductase subunit M2: RnrS (114122873).
Trypanothione => Trypanothione disulfide. 2'-Deoxyribonucleoside diphosphate + Trypanothione disulfide + H2O <=> Ribonucleoside diphosphate + Trypanothione (R08364, EC 1.17.4.1). Catalysed by ribonucleoside-diphosphate reductase subunit M1: 114127098, 114129938, 114129957; ribonucleoside-diphosphate reductase subunit M2: RnrS.
NADP+ => NADPH. Isocitrate + NADP+ <=> 2-Oxoglutarate + CO2 + NADPH + H+ (R00267, EC 1.1.1.42). Catalysed by isocitrate dehydrogenase: 114119155, Idh (114129676).
NADP+ => NADPH. 6-Phospho-D-gluconate + NADP+ <=> D-Ribulose 5-phosphate + CO2 + NADPH + H+ (R01528, EC 1.1.1.44). Catalysed by 6-phosphogluconate dehydrogenase: Pgd (114124401).
NADP+ => NADPH. beta-D-Glucose 6-phosphate + NADP+ <=> D-Glucono-1,5-lactone 6-phosphate + NADPH + H+ (R02736, EC 1.1.1.363, 1.1.1.49). Catalysed by glucose-6-phosphate 1-dehydrogenase: Zw (114125017).
L-Ornithine => Putrescine. L-Ornithine <=> Putrescine + CO2 (R00670, EC 4.1.1.17). Catalysed by ornithine decarboxylase: 114127502.
Putrescine => Spermidine. S-Adenosylmethioninamine + Putrescine <=> 5'-Methylthioadenosine + Spermidine (R01920, EC 2.5.1.16). Catalysed by spermidine synthase: 114119479, 114121890, 114129863.
Cadaverine => Aminopropylcadaverine. S-Adenosylmethioninamine + Cadaverine <=> 5'-Methylthioadenosine + Aminopropylcadaverine (R08359, EC 2.5.1.16). Catalysed by spermidine synthase: 114119479, 114121890, 114129863.

Modules complete in this genome
Glutathione biosynthesis, glutamate => glutathione (M00118)
